Pathway: Biosynthesis of unsaturated fatty acids - Chryseobacterium oranimense
KEGG pathway cora01040
Organism: Chryseobacterium oranimense (Prokaryotes > Bacteria > Bacteroidota > Chryseobacterium)
Projected from a reference pathway through KEGG orthologs, so not all of it need apply to this organism.
Class: Metabolism > Lipid metabolism

Reactions
Palmitoyl-CoA => Hexadecanoic acid. Palmitoyl-CoA + H2O <=> CoA + Hexadecanoic acid (R01274, EC 3.1.2.2, 3.1.2.-). Catalysed by acyl-CoA thioesterase I: N0B40_03550.
Octadecanoyl-[acyl-carrier protein] => Oleoyl-[acyl-carrier protein]. Octadecanoyl-[acyl-carrier protein] + 2 Reduced ferredoxin + Oxygen + 2 H+ <=> Oleoyl-[acyl-carrier protein] + 2 Oxidized ferredoxin + 2 H2O (R03370, EC 1.14.19.2). Catalysed by acyl-[acyl-carrier protein] desaturase: N0B40_07145.
